2697499.4 (emmamglass/ProbioticsAndWomensHealth): alpha-Linolenic acid metabolism
Organism: Dietzia massiliensis
6 reactions and 2 genes.
The model file names no subsystems; reactions are grouped by the subsystem or pathway that their identifiers have in BiGG, VMH, KEGG or MetaCyc, so a group may be only a fragment of its pathway.
Gene identifiers with a prefix, such as dit:C3V38_08515, appear to be sequence matches in KEGG and can belong to other species.

1. rxn07686, EC 1.3.3.6
   OPC4-CoA + FAD <=> trans-2-Enoyl-OPC4-CoA + FADH2  (cytosol)
   Genes: dit:C3V38_08515

2. rxn07678, EC 1.3.3.6
   OPC8-CoA + FAD <=> trans-2-Enoyl-OPC8-CoA + FADH2  (cytosol)
   Genes: dit:C3V38_08515

3. rxn07682, EC 1.3.3.6
   OPC6-CoA + FAD <=> trans-2-Enoyl-OPC6-CoA + FADH2  (cytosol)
   Genes: dit:C3V38_08515

4. rxn07689, EC 2.3.1.16
   (+)-7-Isojasmonic acid CoA + Acetyl-CoA <=> 3-Oxo-OPC4-CoA + CoA  (cytosol)
   Genes: dit:C3V38_00365

5. rxn07681, EC 2.3.1.16
   OPC6-CoA + Acetyl-CoA <=> 3-Oxo-OPC8-CoA + CoA  (cytosol)
   Genes: dit:C3V38_00365

6. rxn07685, EC 2.3.1.16
   OPC4-CoA + Acetyl-CoA <=> 3-Oxo-OPC6-CoA + CoA  (cytosol)
   Genes: dit:C3V38_00365

Genes: dit:C3V38_08515, dit:C3V38_00365